Dopamine biosynthesis in Agelaius phoeniceus

Class: Catecholamine biosynthesis. Proteins placed by automatic annotation (unreviewed entries).

Other members. Genes: Th_1 (AGEPHO_R09542, A0A7K7K5X2)
